Organism: Dorea formicigenerans. Proteins placed by automatic annotation (unreviewed entries).

Sub-pathway: (4-hydroxyphenyl)pyruvate from prephenate (NAD(+) route)
Step 1 of 1: prephenate dehydrogenase (EC 1.3.1.12). Genes: DXB12_04730 (A0A3E5GVL8)
  prephenate + NAD(+) = 3-(4-hydroxyphenyl)pyruvate + CO2 + NADH [RHEA:13869]

Pathway: L-tyrosine biosynthesis (amino-acid biosynthesis) in Dorea formicigenerans.
